Organism: Paenibacillus lutrae. Proteins placed by automatic annotation (unreviewed entries).

Sub-pathway: thiamine phosphate from 4-amino-2-methyl-5-diphosphomethylpyrimidine and 4-methyl-5-(2-phosphoethyl)-thiazole
Step 1 of 1: thiamine phosphate synthase (EC 2.5.1.3). Genes: thiE (EDM21_10130, A0A7X3JZE8)
  2-[(2R,5Z)-2-carboxy-4-methylthiazol-5(2H)-ylidene]ethyl phosphate + 4-amino-2-methyl-5-(diphosphooxymethyl)pyrimidine + 2 H(+) = thiamine phosphate + CO2 + diphosphate [RHEA:47844]
  4-methyl-5-(2-phosphooxyethyl)-thiazole + 4-amino-2-methyl-5-(diphosphooxymethyl)pyrimidine + H(+) = thiamine phosphate + diphosphate [RHEA:22328]
  2-(2-carboxy-4-methylthiazol-5-yl)ethyl phosphate + 4-amino-2-methyl-5-(diphosphooxymethyl)pyrimidine + 2 H(+) = thiamine phosphate + CO2 + diphosphate [RHEA:47848]

Sub-pathway: thiamine diphosphate from thiamine phosphate
Step 1 of 1: thiamine-phosphate kinase (EC 2.7.4.16). Genes: thiL (EDM21_18190, A0A7X3FKK4)
  thiamine phosphate + ATP = thiamine diphosphate + ADP [RHEA:15913]

Not placed at a step:
Member: glycine oxidase (EC 1.4.3.19). Genes: thiO (EDM21_10165, A0A7X3FHT6)
  glycine + O2 + H2O = glyoxylate + H2O2 + NH4(+) [RHEA:11532]
Member: tRNA uracil 4-sulfurtransferase (EC 2.8.1.4). Genes: thiI (EDM21_07645, A0A7X3FGL6)
  [ThiI sulfur-carrier protein]-S-sulfanyl-L-cysteine + a uridine in tRNA + 2 reduced [2Fe-2S]-[ferredoxin] + ATP + H(+) = [ThiI sulfur-carrier protein]-L-cysteine + a 4-thiouridine in tRNA + 2 oxidized [2Fe-2S]-[ferredoxin] + AMP + diphosphate [RHEA:24176]
  [ThiS sulfur-carrier protein]-C-terminal Gly-Gly-AMP + S-sulfanyl-L-cysteinyl-[cysteine desulfurase] + AH2 = [ThiS sulfur-carrier protein]-C-terminal-Gly-aminoethanethioate + L-cysteinyl-[cysteine desulfurase] + A + AMP + 2 H(+) [RHEA:43340]
Member: phosphomethylpyrimidine synthase (EC 4.1.99.17). Genes: thiC (EDM21_10125, A0A7X3FHK6)
  5-amino-1-(5-phospho-beta-D-ribosyl)imidazole + S-adenosyl-L-methionine = 4-amino-2-methyl-5-(phosphooxymethyl)pyrimidine + CO + 5'-deoxyadenosine + formate + L-methionine + 3 H(+) [RHEA:24840]
Member: thiazole synthase (EC 2.8.1.10). Genes: thiG (EDM21_10155, A0A7X3JZ69)
  [ThiS sulfur-carrier protein]-C-terminal-Gly-aminoethanethioate + 2-iminoacetate + 1-deoxy-D-xylulose 5-phosphate = [ThiS sulfur-carrier protein]-C-terminal Gly-Gly + 2-[(2R,5Z)-2-carboxy-4-methylthiazol-5(2H)-ylidene]ethyl phosphate + 2 H2O + H(+) [RHEA:26297]

Pathway: thiamine diphosphate biosynthesis (cofactor biosynthesis) in Paenibacillus lutrae.
